Organism: Oceanisphaera profunda. Proteins placed by automatic annotation (unreviewed entries).

Sub-pathway: 5-phospho-alpha-D-ribose 1-diphosphate from D-ribose 5-phosphate (route I)
Step 1 of 1: ribose-phosphate diphosphokinase (EC 2.7.6.1). Genes: prs (CBP31_12265, A0A1Y0D9P6)
  D-ribose 5-phosphate + ATP = 5-phospho-alpha-D-ribose 1-diphosphate + AMP + H(+) [RHEA:15609]

Not placed at a step:
Member: phosphopentomutase (EC 5.4.2.7). Genes: deoB (CBP31_10660, A0A1Y0D782)
  alpha-D-ribose 1-phosphate = D-ribose 5-phosphate [RHEA:18793]
  2-deoxy-alpha-D-ribose 1-phosphate = 2-deoxy-D-ribose 5-phosphate [RHEA:27658]

Pathway: 5-phospho-alpha-D-ribose 1-diphosphate biosynthesis (metabolic intermediate biosynthesis) in Oceanisphaera profunda.
